Glycerophospholipid metabolism in Candidatus Aramenus sulfurataquae

Class: Membrane lipid metabolism. Proteins placed by automatic annotation (unreviewed entries).

Member: geranylgeranylglycerol-phosphate geranylgeranyltransferase (EC 2.5.1.42). Genes: ASUL_00180 (W7L8E7)
  sn-3-O-(geranylgeranyl)glycerol 1-phosphate + (2E,6E,10E)-geranylgeranyl diphosphate = 2,3-bis-O-(geranylgeranyl)-sn-glycerol 1-phosphate + diphosphate [RHEA:18109]
Member: sn-glycerol-1-phosphate dehydrogenase (EC 1.1.1.261). Genes: egsA (ASUL_04751, W7KM32)
  sn-glycerol 1-phosphate + NADP(+) = dihydroxyacetone phosphate + NADPH + H(+) [RHEA:21416]
  sn-glycerol 1-phosphate + NAD(+) = dihydroxyacetone phosphate + NADH + H(+) [RHEA:21412]
Member: phosphoglycerol geranylgeranyltransferase (EC 2.5.1.41). Genes: ASUL_04606 (W7L6J6)
  sn-glycerol 1-phosphate + (2E,6E,10E)-geranylgeranyl diphosphate = sn-3-O-(geranylgeranyl)glycerol 1-phosphate + diphosphate [RHEA:23404]
Member: CDP-2,3-bis-(O-geranylgeranyl)-sn-glycerol synthase (EC 2.7.7.67). Genes: carS (ASUL_01265, W7KY42)
  2,3-bis-O-(geranylgeranyl)-sn-glycerol 1-phosphate + CTP + H(+) = CDP-2,3-bis-O-(geranylgeranyl)-sn-glycerol + diphosphate [RHEA:25690]
